A KEGG organism pathway
Organism: Meleagris gallopavo (turkey) (Eukaryotes > Animals > Birds > Galliformes)
Derived from the reference map by orthology, which does not show that the pathway is active here.

Interactions and regulation (reference wiring, genes placed by orthology)
AMFR activates the complex of UBA52 group (UBA52, RPS27A, UBB, 100550153 [UBB_C]) + MFN1 group (MFN1, MFN2, RHOT1, RHOT2, FKBP8, TOMM70) by ubiquitination.
SMURF1/SMURF2 activates the complex of UBA52 group + MFN1 group by ubiquitination.
TRAF2 activates the complex of UBA52 group + MFN1 group by ubiquitination.
MARCHF5 activates the complex of UBA52 group + MFN1 group by ubiquitination.
AMBRA1/104911101 [AMBRA1] activates PINK1.
PINK1 activates BCL2L1 by phosphorylation.
BCL2L1 inhibits PGAM5.
PGAM5 inhibits FUNDC1 by dephosphorylation.
FUNDC1 binds GABARAPL1 group (GABARAPL1, GABARAPL2, MAP1LC3A, MAP1LC3C).
The complex of PINK1 + TOMM40L + TOMM70 + TOMM20 activates SIAH1, ARIH1 and BECN1.
The complex of PINK1 + TOMM40L + TOMM70 + TOMM20 activates PRKN by phosphorylation.
ARIH1 activates the complex of UBA52 group + MFN1 group by ubiquitination.
SIAH1 activates the complex of UBA52 group + MFN1 group by ubiquitination.
PRKN activates the complex of UBA52 group + MFN1 group by ubiquitination.
PRKN inhibits MFN2.
MFN2 binds OPA1.
MUL1/100543320 [MUL1] activates the complex of UBA52 group + MFN1 group by ubiquitination.
TBK1 activates SQSTM1, CALCOCO2 and OPTN by phosphorylation.
CALCOCO2 binds GABARAPL1 group.
SQSTM1 binds GABARAPL1 group.
OPTN binds GABARAPL1 group.
USP8 activates PRKN.
USP15 inhibits MFN1 group.
MFN1 group binds TAX1BP1, SQSTM1, CALCOCO2, OPTN and NBR1.
TAX1BP1 binds GABARAPL1 group.
NBR1 binds GABARAPL1 group.
USP30 inhibits MFN1 group.
CSNK2A1/CSNK2A2 inhibits FUNDC1 by phosphorylation.
SRC inhibits FUNDC1 by phosphorylation.
ULK1 activates FUNDC1, BNIP3 and BNIP3L by phosphorylation.
BNIP3L binds GABARAPL1 group.
BNIP3 binds GABARAPL1 group.
EIF2AK3 phosphorylates EIF2S1.
EIF2S1 activates ATF4.
ATF4 induces expression of PRKN.
HRAS group (HRAS, KRAS, NRAS, MRAS, RRAS2) indirectly activates HIF1A.
HIF1A induces expression of BNIP3 and BNIP3L.
MAPK9/MAPK10/MAPK8 activates JUN by phosphorylation.
E2F1 induces expression of BNIP3.
FKBP8 binds GABARAPL1 group.
MUL1/100543320 [MUL1] binds GABARAPL1 group.
SAMM50 binds GABARAPL1 group.
PHB2 binds GABARAPL1 group.
NLRX1 binds GABARAPL1 group.
MTX3/MTX2 binds GABARAPL1 group.
FOXO3 activates CITED2.
CITED2 represses expression of BNIP3L.
SP1 induces expression of BNIP3L.
RABGEF1 activates RAB5A/RAB5B/RAB5C.
The complex of MON1A + CCZ1 activates RAB7A/RAB7B.
PRKN indirectly activates MITF and TFEB.
TBC1D15 activates RAB7A/RAB7B.

Genes
HRAS (100546858): GTPase HRas [K02833]
UBA52 (104914712): ubiquitin-60S ribosomal protein L40 isoform X2 [K02927]
RPS27A (100542056): ubiquitin-40S ribosomal protein S27a [K02977]
CSNK2A1 (100539111): casein kinase II subunit alpha [K03097; EC 2.7.11.1]
CSNK2A2 (100543840): casein kinase II subunit alpha' [K03097; EC 2.7.11.1]
TRAF2 (100545697): TNF receptor-associated factor 2 isoform X1 [K03173; EC 2.3.2.27]
EIF2S1 (100550440): translation initiation factor 2 subunit 1 [K03237]
ATF4 (100550984): cyclic AMP-dependent transcription factor ATF-4 [K04374]
MAPK9 (100541011): mitogen-activated protein kinase 9 isoform X1 [K04440; EC 2.7.11.24]
MAPK10 (100542628): mitogen-activated protein kinase 10 isoform X1 [K04440; EC 2.7.11.24]
MAPK8 (100547737): mitogen-activated protein kinase 8 isoform X2 [K04440; EC 2.7.11.24]
JUN (100548501): transcription factor AP-1 [K04448]
SIAH1 (100549528): E3 ubiquitin-protein ligase SIAH1 [K04506; EC 2.3.2.27]
PRKN (100549457): E3 ubiquitin-protein ligase parkin [K04556; EC 2.3.2.31]
BCL2L1 (100539573): bcl-2-like protein 1 [K04570]
SMURF1 (100540915): E3 ubiquitin-protein ligase SMURF1 [K04678; EC 2.3.2.26]
SMURF2 (100542652): E3 ubiquitin-protein ligase SMURF2 [K04678; EC 2.3.2.26]
SP1 (100539328): transcription factor Sp1 [K04684]
TBK1 (100542773): LOW QUALITY PROTEIN: serine/threonine-protein kinase TBK1 [K05410; EC 2.7.11.10]
PINK1 (100540660): serine/threonine-protein kinase PINK1, mitochondrial [K05688; EC 2.7.11.1]
SRC (100547597): proto-oncogene tyrosine-protein kinase Src [K05704; EC 2.7.10.2]
MFN2 (100542450): mitofusin-2 [K06030; EC 3.6.5.-]
SAMM50 (100540981): outer membrane protein insertion porin family [K07277]
KRAS (100151750): GTPase KRas [K07827]
NRAS (104914532): GTPase NRas [K07828]
RRAS2 (100547062): ras-related protein R-Ras2 [K07830]
MRAS (100544446): ras-related protein M-Ras [K07831]
RHOT1 (100546368): mitochondrial Rho GTPase 1 [K07870; EC 3.6.5.-]
RHOT2 (104913347): mitochondrial Rho GTPase 2 [K07871; EC 3.6.5.-]
RAB5A (100543312): ras-related protein Rab-5A [K07887]
RAB5B (100541892): ras-related protein Rab-5B [K07888]
RAB5C (100545454): ras-related protein Rab-5C [K07889]
RAB7A (100550047): ras-related protein Rab-7a [K07897; EC 3.6.5.2]
RAB7B (100549139): ras-related protein Rab-7b [K07898]
HIF1A (100545267): hypoxia-inducible factor 1-alpha [K08268]
BECN1 (100547760): beclin-1 [K08334]
GABARAPL1 (100544791): gamma-aminobutyric acid receptor-associated protein-like 1 [K08341]
GABARAPL2 (100551271): gamma-aminobutyric acid receptor-associated protein-like 2 [K08341]
UBB (100539110): polyubiquitin-B [K08770]
100550153: ubiquitin B/C [K08770]
EIF2AK3 (100538521): eukaryotic translation initiation factor 2-alpha kinase 3 [K08860; EC 2.7.11.1]
FOXO3 (100545873): forkhead box protein O3 [K09408]
MITF (100551479): microphthalmia-associated transcription factor isoform X1 [K09455]
FKBP8 (100548167): peptidyl-prolyl cis-trans isomerase FKBP8 [K09574; EC 5.2.1.8]
MAP1LC3A (100541325): microtubule-associated proteins 1A/1B light chain 3A [K10435]
MAP1LC3C (100548129): microtubule-associated proteins 1A/1B light chain 3C [K10435]
AMFR (100544038): E3 ubiquitin-protein ligase AMFR [K10636; EC 2.3.2.36]
MARCHF5 (100542903): E3 ubiquitin-protein ligase MARCH5 [K10660; EC 2.3.2.27]
TOMM40L (104915492): mitochondrial import receptor subunit TOM40 [K11518]
USP8 (100551476): ubiquitin carboxyl-terminal hydrolase 8 isoform X1 [K11839; EC 3.4.19.12]
USP30 (100538749): ubiquitin carboxyl-terminal hydrolase 30 [K11851; EC 3.4.19.12]
ARIH1 (100541719): E3 ubiquitin-protein ligase ARIH1 [K11968; EC 2.3.2.31]
NLRX1 (100550259): NLR family member X1 [K12653]
VCP (100548376): transitional endoplasmic reticulum ATPase isoform X2 [K13525]
VCP (100550520): transitional endoplasmic reticulum ATPase [K13525]
SQSTM1 (100543577): sequestosome-1 isoform X1 [K14381]
BNIP3 (100547991): BCL2/adenovirus E1B 19 kDa protein-interacting protein 3 [K15464]
BNIP3L (100540195): BCL2/adenovirus E1B 19 kDa protein-interacting protein 3-like [K15465]
TFEB (100545910): transcription factor EB [K15590]
PGAM5 (100546615): serine/threonine-protein phosphatase PGAM5, mitochondrial isoform X1 [K15637; EC 3.1.3.16]
MUL1 (100540506): mitochondrial ubiquitin ligase activator of NFKB 1 [K15688; EC 2.3.2.27]
100543320: mitochondrial ubiquitin ligase activator of nfkb 1-A-like [K15688; EC 2.3.2.27]
OPA1 (100547224): dynamin-like 120 kDa protein, mitochondrial [K17079; EC 3.6.5.5]
PHB2 (100549095): prohibitin-2 [K17081]
E2F1 (100544202): transcription factor E2F1 [K17454]
TOMM70 (100543965): mitochondrial import receptor subunit TOM70 [K17768]
TOMM20 (100539030): mitochondrial import receptor subunit TOM20 [K17770]
MTX3 (100541331): metaxin [K17776]
MTX2 (100548344): metaxin [K17776]
ATG9B (100545397): LOW QUALITY PROTEIN: autophagy-related protein 9A-like [K17907]
ATG9A (100549270): autophagy-related protein 9A [K17907]
AMBRA1 (100539246): activating molecule in BECN1-regulated autophagy protein 1-like [K17985]
104911101: activating molecule in BECN1-regulated autophagy protein 1 [K17985]
FUNDC1 (100540053): FUN14 domain-containing protein 1 isoform X1 [K17986]
NBR1 (100546681): next to BRCA1 gene 1 protein isoform X1 [K17987]
OPTN (100550938): optineurin isoform X2 [K19946]
RABGEF1 (100547133): rab5 GDP/GTP exchange factor isoform X4 [K20131]
TBC1D15 (100549036): TBC1 domain family member 15 [K20168]
MON1A (100547182): vacuolar fusion protein MON1 homolog A [K20195]
USP15 (100542201): ubiquitin carboxyl-terminal hydrolase 15 isoform X1 [K21343; EC 3.4.19.12]
TAX1BP1 (100539458): tax1-binding protein 1 isoform X1 [K21347]
CALCOCO2 (100548725): calcium-binding and coiled-coil domain-containing protein 2 isoform X1 [K21348]
MFN1 (100549372): mitofusin 1 [K21356; EC 3.6.5.-]
ULK1 (100548157): serine/threonine-protein kinase ULK1 isoform X1 [K21357; EC 2.7.11.1]
CITED2 (104916361): Cbp/p300-interacting transactivator 2 [K21361]
CCZ1 (100543485): LOW QUALITY PROTEIN: vacuolar fusion protein CCZ1 homolog [K27045]

This pathway is Mitophagy - animal - Meleagris gallopavo (turkey).
KEGG pathway mgp04137
Class: Cellular Processes > Transport and catabolism
